# DNA damage response > mismatch repair (MMR) > MSH2-x mismatch repair heterodimer components > component MSH7

Organism: Petunia axillaris
Source: MapMan bin assignment (PLAZA 5.0)

Genes assigned to this bin (1):
- Peaxi162Scf00560g00212

Identifier: 14.7.1.4
Parent bin: DNA damage response > mismatch repair (MMR) > MSH2-x mismatch repair heterodimer components
